Pathway: Streptomycin biosynthesis - Geobacter sulfurreducens PCA
KEGG pathway gsu00521
Organism: Geobacter sulfurreducens PCA (Prokaryotes > Bacteria > Thermodesulfobacteriota > Geobacter)
The steps and any description are KEGG's general ones. This genome's genes are matched to them by orthology.
Class: Metabolism > Biosynthesis of other secondary metabolites

Streptomycin is an aminocyclitol-aminoglycoside antibiotic produced by Streptomyces griseus. Streptomycin consists of aminocyclitol (streptidine), 6-deoxyhexose (streptose), and N-methyl-L-glucosamine moieties, which are formed by independent biosynthetic pathways. All of the moieties are derived from D-glucose. The streptidine moiety is synthesized via myo-inositol, which is then oxidized at C-1 and transaminated to give scyllo-inosamine. After phosphorylation, the compound is transamidinated by arginine. The same procedure is repeated at the C-3 position. The streptose moiety is made from D-glucose via a dTDP-glucose pathway. The exact biosynthetic route for the N-methyl-L-glucosamine moiety is unknown, though the biosynthetic gene cluster have been proposed.

dTDP-L-Rha biosynthesis, Glc-1P => dTDP-L-Rha (module M00793, complete in this genome):
(1) D-Glucose 1-phosphate => dTDP-glucose. dTTP + D-Glucose 1-phosphate <=> Diphosphate + dTDP-glucose (R02328, EC 2.7.7.24). Catalysed by glucose-1-phosphate thymidylyltransferase: rmlA (GSU2083).
(2) dTDP-glucose => dTDP-4-oxo-6-deoxy-D-glucose. dTDP-glucose <=> dTDP-4-oxo-6-deoxy-D-glucose + H2O (R06513, EC 4.2.1.46). Catalysed by dTDP-glucose 4,6-dehydratase: rmlB (GSU2366).
(3) dTDP-4-oxo-6-deoxy-D-glucose <=> dTDP-4-dehydro-beta-L-rhamnose (R06514, EC 5.1.3.13). Catalysed by dTDP-4-dehydrorhamnose 3,5-epimerase: GSU2082.
(4) dTDP-4-dehydro-beta-L-rhamnose => dTDP-L-rhamnose. dTDP-L-rhamnose + NADP+ <=> dTDP-4-dehydro-beta-L-rhamnose + NADPH + H+ (R02777, EC 1.1.1.133). Catalysed by dTDP-4-dehydrorhamnose reductase: GSU2247, rmlD (GSU2365).

Further reactions:
- 1D-myo-Inositol 3-phosphate => myo-Inositol. 1D-myo-Inositol 3-phosphate + H2O <=> myo-Inositol + Orthophosphate (R01187, EC 3.1.3.25). Catalysed by myo-inositol-1(or 4)-monophosphatase: hisN (GSU0942).
- D-Glucose => D-Glucose 6-phosphate. ATP + D-Glucose <=> ADP + D-Glucose 6-phosphate (R00299, EC 2.7.1.2). Catalysed by glucokinase: GSU1702.

Modules complete in this genome:
- dTDP-L-Rha biosynthesis, Glc-1P => dTDP-L-Rha (M00793)
